Organism: Clostridium cellulovorans 743B. Proteins placed by automatic annotation (unreviewed entries).

Member: phosphate acyltransferase (EC 2.3.1.274). Genes: plsX (Clocel_1895, D9SLC3)
  a fatty acyl-[ACP] + phosphate = an acyl phosphate + holo-[ACP] [RHEA:42292]

Pathway: phospholipid metabolism (lipid metabolism) in Clostridium cellulovorans 743B.
